DTTP biosynthesis in Rhodobacter xanthinilyticus

Class: Pyrimidine metabolism. Proteins placed by automatic annotation (unreviewed entries).

Member: thymidylate synthase (FAD) (EC 2.1.1.148). Genes: thyX (LPB142_05345, A0A1D9MAD3)
  dUMP + (6R)-5,10-methylene-5,6,7,8-tetrahydrofolate + NADPH + H(+) = dTMP + (6S)-5,6,7,8-tetrahydrofolate + NADP(+) [RHEA:29043]
